L-arginine degradation via ADI pathway in Streptomyces hawaiiensis

Class: Amino-acid degradation. Proteins placed by automatic annotation (unreviewed entries).

Sub-pathway: carbamoyl phosphate from L-arginine
Step 1 of 2: arginine deiminase (EC 3.5.3.6). Genes: arcA (CEB94_31135, A0A6G5RMK2)
  L-arginine + H2O = L-citrulline + NH4(+) [RHEA:19597]
